Fatty acid beta-oxidation in Lomentospora prolificans

Class: Lipid metabolism. Proteins placed by automatic annotation (unreviewed entries).

Member: enoyl-CoA hydratase 2 (EC 4.2.1.119); (3R)-hydroxyacyl-CoA dehydrogenase (EC 1.1.1.n12). Genes: jhhlp_003584 (A0A2N3N958)
  a (3R)-3-hydroxyacyl-CoA = a (2E)-enoyl-CoA + H2O [RHEA:26526]
  a (3R)-3-hydroxyacyl-CoA + NAD(+) = a 3-oxoacyl-CoA + NADH + H(+) [RHEA:32711]
Other members. Genes: jhhlp_006255 (A0A2N3N5E0)
